Organism: Setaria viridis
Source: MapMan bin assignment (PLAZA 5.0)

Genes assigned to this bin (1):
- LOC117849442 (uncharacterized LOC117849442)

MapMan bin: Protein modification > lipidation > glycophosphatidylinositol (GPI) anchor addition > GPI pre-assembly > N-acetylglucosaminyl-phosphatidylinositol de-N-acetylase (PIG-L)
Identifier: 18.3.4.1.2
Parent bin: Protein modification > lipidation > glycophosphatidylinositol (GPI) anchor addition > GPI pre-assembly
